A KEGG organism pathway
Organism: Tessaracoccus lacteus (Prokaryotes > Bacteria > Actinomycetota > Tessaracoccus)
Derived from the reference map by orthology, which does not show that the pathway is active here.
Only part of this genome's gene assignments is listed here.

[Genes]
rnc (QH948_09105): ribonuclease III [K03685; EC 3.1.26.3]
orn (QH948_09730): oligoribonuclease [K13288; EC 3.1.-.-]

The pathway described above: Ribosome biogenesis in eukaryotes - Tessaracoccus lacteus
KEGG pathway tls03008
Class: Genetic Information Processing > Translation
